Peptidyl-diphthamide biosynthesis in Elaphomyces granulatus

Class: Protein modification. Proteins placed by automatic annotation (unreviewed entries).

Member: diphthine methyl ester synthase (EC 2.1.1.314). Genes: Egran_03113 (A0A232LYI1)
  2-[(3S)-amino-3-carboxypropyl]-L-histidyl-[translation elongation factor 2] + 4 S-adenosyl-L-methionine = diphthine methyl ester-[translation elongation factor 2] + 4 S-adenosyl-L-homocysteine + 3 H(+) [RHEA:42652]
Member. Genes: Egran_05947 (A0A232LQ53)
  2 [3Fe-4S](0)-[protein] + 2 Fe(2+)-[Dph3] + NADH = 2 [4Fe-4S](1+)-[protein] + 2 [Dph3] + NAD(+) + H(+) [RHEA:71239]
  [3Fe-4S](1+)-[protein] + Fe(2+)-[Dph3] = [3Fe-4S](0)-[protein] + Fe(3+)-[Dph3] [RHEA:71235]
Other members. Genes: Egran_04552 (A0A232LU54)
